Pathway: DNA replication - Mangrovimonas cancribranchiae
KEGG pathway mcaa03030
Organism: Mangrovimonas cancribranchiae (Prokaryotes > Bacteria > Bacteroidota > Mangrovimonas)
Derived from the reference map by orthology, which does not show that the pathway is active here.
Only part of this genome's gene assignments is listed here.
Class: Genetic Information Processing > Replication and repair

A complex network of interacting proteins and enzymes is required for DNA replication. Generally, DNA replication follows a multistep enzymatic pathway. At the DNA replication fork, a DNA helicase (DnaB or MCM complex) precedes the DNA synthetic machinery and unwinds the duplex parental DNA in cooperation with the SSB or RPA. On the leading strand, replication occurs continuously in a 5 to 3 direction, whereas on the lagging strand, DNA replication occurs discontinuously by synthesis and joining of short Okazaki fragments. In prokaryotes, the leading strand replication apparatus consists of a DNA polymerase (pol III core), a sliding clamp (beta), and a clamp loader (gamma delta complex). The DNA primase (DnaG) is needed to form RNA primers. Normally, during replication of the lagging-strand DNA template, an RNA primer is removed either by an RNase H or by the 5 to 3 exonuclease activity of DNA pol I, and the DNA ligase joins the Okazaki fragments. In eukaryotes, three DNA polymerases (alpha, delta, and epsilon) have been identified. DNA primase forms a permanent complex with DNA polymerase alpha. PCNA and RFC function as a clamp and a clamp loader. FEN 1 and RNase H1 remove the RNA from the Okazaki fragments and DNA ligase I joins the DNA.

Genes
* ligA (R3L15_07425): DNA ligase (NAD+) [K01972; EC 6.5.1.2]
* dnaB (R3L15_07635): replicative DNA helicase [K02314; EC 5.6.2.3]
* dnaG (R3L15_10655): DNA primase [K02316; EC 2.7.7.101]
* polA (R3L15_11735): DNA polymerase I [K02335; EC 2.7.7.7]
* dnaE (R3L15_00910): DNA polymerase III subunit alpha [K02337; EC 2.7.7.7]
* dnaN (R3L15_04715): DNA polymerase III subunit beta [K02338; EC 2.7.7.7]
* holA (R3L15_05080): DNA polymerase III subunit delta [K02340; EC 2.7.7.7]
* R3L15_04925: 3'-5' exonuclease [K02342; EC 2.7.7.7]
* ssb (R3L15_00520): single-strand DNA-binding protein [K03111]
* ssb (R3L15_12255): single-strand DNA-binding protein [K03111]
